(7Z,10Z,13Z)-hexadecatrienoate biosynthesis

Organism: Brassica oleracea var. oleracea
Source: Boleracea_oleraceaCyc enzyme list, placed on PMN pathways by enzyme name (computationally predicted pathway/genome database)

Identifier: PWY-7590
Pathway class: Polyunsaturated Fatty Acid Biosynthesis
Evidence in the reference record: computational

Summary (from the reference record of this pathway):
Plants that accumulate (7Z,10Z,13Z)-hexadeca-7,10,13-trienoate are termed 16:3 plants and include Brassica napus (rape), Spinacia oleracea (spinach), and Arabidopsis thaliana. In these plants, (7Z,10Z,13Z)-hexadeca-7,10,13-trienoate is the second-most-abundant fatty acid after α-linolenate, and can comprise up to 30% of the total fatty acid [PMID 3741384]. This polyunsaturated fatty acid is confined to the sn-2 position of monogalactosyldiacylglycerol (MGDG) and is a functional component of thylakoid membranes. (7Z,10Z,13Z)-Hexadecatrienoate is produced from palmitate which is incorporated into the lipid in a three-step desaturation pathway. The three desaturation reactions are catalyzed sequentially by ADS3, FAD6 [PMID 15377388], and FAD7 [PMID 8226956] or FAD8 [PMID 12232435].

Reactions in order:
1. a [glycerolipid]-palmitate + dioxygen + 2 reduced ferredoxin [iron-sulfur] cluster + 2 H+ => a [glycerolipid]-(7Z)-hexadecenoate + 2 H2O + 2 oxidized ferredoxin [iron-sulfur] cluster (EC 1.14.19.42; RXN-16048)
   enzyme: palmitoyl-lipid 7-desaturase, encoded by Bo5g126590, Bo3g068070, Bo5g126570, Bo3g068090, Bo3g068080, Bo3g068060
2. a [glycerolipid]-(7Z)-hexadecenoate + 2 reduced ferredoxin [iron-sulfur] cluster + dioxygen + 2 H+ => a [glycerolipid]-(7Z,10Z)-hexadecadienoate + 2 oxidized ferredoxin [iron-sulfur] cluster + 2 H2O (EC 1.14.19.23; RXN-16047)
   no enzyme is linked to this step in the database
3. a [glycerolipid]-(7Z,10Z)-hexadecadienoate + dioxygen + 2 reduced ferredoxin [iron-sulfur] cluster + 2 H+ => a [glycerolipid]-(7Z,10Z,13Z)-hexadecatrienoate + 2 H2O + 2 oxidized ferredoxin [iron-sulfur] cluster (EC 1.14.19.35; RXN-16049)
   enzyme: (7Z,10Z)-hexadecadienoyl-lipid 13-desaturase, encoded by Bo3g064020, Bo5g136810, Bo07597s010, Bo1g141180, Bo9g062630

Genes (11): Bo5g126590, Bo3g068070, Bo5g126570, Bo3g068090, Bo3g068080, Bo3g068060, Bo3g064020, Bo5g136810, Bo07597s010, Bo1g141180, Bo9g062630
